# RNA biosynthesis > organelle machinery > RNA polymerase activities > plastid-encoded RNA polymerase (PEP) complex > essential co-factor components > component PAP4/FSD3

Organism: Trifolium pratense
Source: MapMan bin assignment (PLAZA 5.0)

Genes assigned to this bin (1):
- TPR.G14387

Identifier: 15.6.1.2.2.4
Parent bin: RNA biosynthesis > organelle machinery > RNA polymerase activities > plastid-encoded RNA polymerase (PEP) complex > essential co-factor components
